Organism: Ananas comosus
Source: MapMan bin assignment (PLAZA 5.0)

Genes assigned to this bin (1):
- LOC109707398 (tubulin-folding cofactor D)

MapMan bin: Cytoskeleton organisation > actin and tubulin folding > post-CCT Tubulin folding pathway > TFC tubulin folding cofactors > cofactor (TFC-D)
Identifier: 20.3.3.1.4
Parent bin: Cytoskeleton organisation > actin and tubulin folding > post-CCT Tubulin folding pathway > TFC tubulin folding cofactors
